# Chromatin organisation > post-translational histone modification > histone lysine methylation > class-III histone methyltransferase (Trithorax)

Organism: Calamus simplicifolius
Source: MapMan bin assignment (PLAZA 5.0)

Genes assigned to this bin (11):
CALSI_Maker00000805, CALSI_Maker00012298, CALSI_Maker00019292, CALSI_Maker00026487, CALSI_Maker00030866, CALSI_Maker00030871, CALSI_Maker00032605, CALSI_Maker00039405, CALSI_Maker00043787, CALSI_Maker00044941, CALSI_Maker00046209

Identifier: 12.3.3.4
Parent bin: Chromatin organisation > post-translational histone modification > histone lysine methylation
